Pentose phosphate pathway - Halorubrum ruber
KEGG pathway hss00030
Organism: Halorubrum ruber (Prokaryotes > Archaea > Methanobacteriota > Halorubrum)
Derived from the reference map by orthology, which does not show that the pathway is active here.
Class: Metabolism > Carbohydrate metabolism

The pentose phosphate pathway is a process of glucose turnover that produces NADPH as reducing equivalents and pentoses as essential parts of nucleotides. There are two different phases in the pathway. One is irreversible oxidative phase in which glucose-6P is converted to ribulose-5P by oxidative decarboxylation, and NADPH is generated. The other is reversible non-oxidative phase in which phosphorylated sugars are interconverted to generate xylulose-5P, ribulose-5P, and ribose-5P. Phosphoribosyl pyrophosphate (PRPP) formed from ribose-5P is an activated compound used in the biosynthesis of histidine and purine/pyrimidine nucleotides. This pathway map also shows the Entner-Doudoroff pathway where 6-P-gluconate is dehydrated and then cleaved into pyruvate and glyceraldehyde-3P.

Semi-phosphorylative Entner-Doudoroff pathway, gluconate => glycerate-3P (module M00308, complete in this genome):
1) D-Gluconic acid => 2-Dehydro-3-deoxy-D-gluconate. D-Gluconic acid <=> 2-Dehydro-3-deoxy-D-gluconate + H2O (R01538, EC 4.2.1.140). Catalysed by gluconate/galactonate dehydratase: J7656_05055, J7656_08185.
2) 2-Dehydro-3-deoxy-D-gluconate => 2-Dehydro-3-deoxy-6-phospho-D-gluconate. ATP + 2-Dehydro-3-deoxy-D-gluconate <=> ADP + 2-Dehydro-3-deoxy-6-phospho-D-gluconate (R01541, EC 2.7.1.178). Catalysed by 2-dehydro-3-deoxyglucono/galactono-kinase: J7656_02180.
3) 2-Dehydro-3-deoxy-6-phospho-D-gluconate <=> D-Glyceraldehyde 3-phosphate + Pyruvate (R05605, EC 4.1.2.14, 4.1.2.55). Catalysed by 2-dehydro-3-deoxy-phosphogluconate/2-dehydro-3-deoxy-6-phosphogalactonate aldolase: eda (J7656_00475), J7656_02200.
4) D-Glyceraldehyde 3-phosphate => 3-Phospho-D-glyceroyl phosphate. D-Glyceraldehyde 3-phosphate + Orthophosphate + NAD+ <=> 3-Phospho-D-glyceroyl phosphate + NADH + H+ (R01061, EC 1.2.1.12, 1.2.1.59). Catalysed by glyceraldehyde 3-phosphate dehydrogenase (phosphorylating): gap (J7656_03125); glyceraldehyde-3-phosphate dehydrogenase (NAD(P)+) (phosphorylating): J7656_06735. Alternatively: D-Glyceraldehyde 3-phosphate + Orthophosphate + NADP+ <=> 3-Phospho-D-glyceroyl phosphate + NADPH + H+ (R01063, EC 1.2.1.59). Catalysed by glyceraldehyde-3-phosphate dehydrogenase (NAD(P)+) (phosphorylating): J7656_06735.
5) 3-Phospho-D-glyceroyl phosphate => 3-Phospho-D-glycerate. ATP + 3-Phospho-D-glycerate <=> ADP + 3-Phospho-D-glyceroyl phosphate (R01512, EC 2.7.2.3). Catalysed by phosphoglycerate kinase: J7656_03130.

Pentose phosphate pathway, oxidative phase, glucose-6P => ribulose-5P (module M00006, partly present):
1) beta-D-Glucose 6-phosphate => D-Glucono-1,5-lactone 6-phosphate. beta-D-Glucose 6-phosphate + NAD+ <=> D-Glucono-1,5-lactone 6-phosphate + NADH + H+ (R10907, EC 1.1.1.388). Catalysed by NAD+ dependent glucose-6-phosphate dehydrogenase: J7656_00745.
2) D-Glucono-1,5-lactone 6-phosphate => 6-Phospho-D-gluconate. Reaction R02035. No gene is listed for this step.
3) 6-Phospho-D-gluconate => D-Ribulose 5-phosphate. 6-Phospho-D-gluconate + NADP+ <=> D-Ribulose 5-phosphate + CO2 + NADPH + H+ (R01528, EC 1.1.1.44). Catalysed by 6-phosphogluconate dehydrogenase: gnd (J7656_05835). Alternatively: 6-Phospho-D-gluconate + NAD+ <=> D-Ribulose 5-phosphate + CO2 + NADH + H+ (R10221, EC 1.1.1.343). Catalysed by 6-phosphogluconate dehydrogenase: gnd.

Further reactions:
D-Ribulose 5-phosphate <=> D-Ribose 5-phosphate. D-Ribose 5-phosphate <=> D-Ribulose 5-phosphate (R01056, EC 5.3.1.6). Catalysed by ribose 5-phosphate isomerase A: rpiA (J7656_01895).
D-Fructose 6-phosphate <=> alpha-D-Glucose 6-phosphate. alpha-D-Glucose 6-phosphate <=> D-Fructose 6-phosphate (R13199, EC 5.3.1.9). Catalysed by glucose-6-phosphate isomerase: J7656_05590.
alpha-D-Glucose 6-phosphate <=> beta-D-Glucose 6-phosphate (R02739, EC 5.3.1.9). Catalysed by glucose-6-phosphate isomerase: J7656_05590.
D-Fructose 1,6-bisphosphate <=> D-Glyceraldehyde 3-phosphate. D-Fructose 1,6-bisphosphate <=> Glycerone phosphate + D-Glyceraldehyde 3-phosphate (R01068, EC 4.1.2.13). Catalysed by fructose-bisphosphate aldolase, class I: J7656_02850; fructose-bisphosphate aldolase / 2-amino-3,7-dideoxy-D-threo-hept-6-ulosonate synthase: J7656_08775.
D-Ribose 5-phosphate <=> 5-Phospho-alpha-D-ribose 1-diphosphate. ATP + D-Ribose 5-phosphate <=> AMP + 5-Phospho-alpha-D-ribose 1-diphosphate (R01049, EC 2.7.6.1). Catalysed by ribose-phosphate pyrophosphokinase: prs (J7656_04810).
D-Glyceraldehyde => D-Glycerate. D-Glyceraldehyde + H2O + Oxidized ferredoxin <=> D-Glycerate + H+ + Reduced ferredoxin (R08571, EC 1.2.7.5). Catalysed by aldehyde:ferredoxin oxidoreductase: J7656_03910, J7656_05970, J7656_07935.
D-Fructose 1,6-bisphosphate => D-Fructose 6-phosphate. D-Fructose 1,6-bisphosphate + H2O <=> D-Fructose 6-phosphate + Orthophosphate (R00762, EC 3.1.3.11). Catalysed by fructose-1,6-bisphosphatase I: J7656_02855.
alpha-D-Glucose 6-phosphate <=> beta-D-Fructose 6-phosphate (R02740, EC 5.3.1.9). Catalysed by glucose-6-phosphate isomerase: J7656_05590.
D-Glycerate => 2-Phospho-D-glycerate. D-Glycerate + ATP <=> 2-Phospho-D-glycerate + ADP (R08572, EC 2.7.1.165). Catalysed by glycerate 2-kinase: J7656_14055.
D-Glucose => D-Glucono-1,5-lactone. D-Glucose + Quinone <=> D-Glucono-1,5-lactone + Hydroquinone (R00305, EC 1.1.5.9). Catalysed by glucose dehydrogenase: J7656_00400.
alpha-D-Ribose 1-phosphate <=> D-Ribose 5-phosphate (R01057, EC 5.4.2.2, 5.4.2.7). Catalysed by phosphomannomutase / phosphoglucomutase: glmM (J7656_03680); phosphopentomutase: J7656_09215.
2-Deoxy-D-ribose 1-phosphate <=> 2-Deoxy-D-ribose 5-phosphate (R02749, EC 5.4.2.7). Catalysed by phosphopentomutase: J7656_09215.
2-Deoxy-D-ribose 5-phosphate <=> D-Glyceraldehyde 3-phosphate. 2-Deoxy-D-ribose 5-phosphate <=> D-Glyceraldehyde 3-phosphate + Acetaldehyde (R01066, EC 4.1.2.4). Catalysed by deoxyribose-phosphate aldolase: deoC (J7656_04000).
D-Ribose 1,5-bisphosphate <=> D-Ribulose 1,5-bisphosphate (R10555, EC 5.3.1.29). Catalysed by ribose 1,5-bisphosphate isomerase: J7656_03745.
alpha-D-Ribose 1-phosphate => D-Ribose 1,5-bisphosphate. alpha-D-Ribose 1-phosphate + ATP <=> D-Ribose 1,5-bisphosphate + ADP (R13089, EC 2.7.1.239). Catalysed by alpha-D-ribose-1-phosphate 5-kinase (ATP): J7656_03750.

Other genes on the map:
J7656_11005: glucose 1-dehydrogenase [K22969; EC 1.1.1.47]

Modules complete in this genome:
PRPP biosynthesis, ribose-5P => PRPP (M00005)
Semi-phosphorylative Entner-Doudoroff pathway, gluconate => glycerate-3P (M00308)
Pentose bisphosphate pathway (nucleoside degradation), archaea, nucleoside/NMP => 3-PGA/glycerone phosphate (M00968)
